Fatty acid biosynthesis in Sphingobacterium lactis

Class: Lipid metabolism. Proteins placed by automatic annotation (unreviewed entries).

Member: enoyl-[acyl-carrier-protein] reductase (NADH) (EC 1.3.1.9); trans-2-enoyl-CoA reductase (NAD(+)) (EC 1.3.1.44). Genes: fabV (SAMN05421877_11313, A0A1H6C3I3)
  a 2,3-saturated acyl-[ACP] + NAD(+) = a (2E)-enoyl-[ACP] + NADH + H(+) [RHEA:10240]
  a 2,3-saturated acyl-CoA + NAD(+) = a (2E)-enoyl-CoA + NADH + H(+) [RHEA:18177]
Member: beta-ketoacyl-[acyl-carrier-protein] synthase III (EC 2.3.1.180). Genes: fabH (SAMN05421877_10120, A0A1H5RRQ3), fabH (SAMN05421877_1147, A0A1H6C8F4)
  malonyl-[ACP] + acetyl-CoA + H(+) = 3-oxobutanoyl-[ACP] + CO2 + CoA [RHEA:12080]
Member: 3-oxoacyl-[acyl-carrier-protein] reductase (EC 1.1.1.100). Genes: SAMN05421877_102196 (A0A1H5U728)
  a (3R)-hydroxyacyl-[ACP] + NADP(+) = a 3-oxoacyl-[ACP] + NADPH + H(+) [RHEA:17397]
Member: beta-ketoacyl-[acyl-carrier-protein] synthase I (EC 2.3.1.41); beta-ketoacyl-[acyl-carrier-protein] synthase II (EC 2.3.1.179). Genes: SAMN05421877_10838 (A0A1H6ABF7)
  a fatty acyl-[ACP] + malonyl-[ACP] + H(+) = a 3-oxoacyl-[ACP] + holo-[ACP] + CO2 [RHEA:22836]
  (9Z)-hexadecenoyl-[ACP] + malonyl-[ACP] + H(+) = 3-oxo-(11Z)-octadecenoyl-[ACP] + holo-[ACP] + CO2 [RHEA:55040]
Other members. Genes: SAMN05421877_10121 (A0A1H5RR81), acpP (SAMN05421877_105116, A0A1H5XTQ5), acpP (SAMN05421877_10837, A0A1H6A9E1)
